Cornified envelope formation - Phycodurus eques (leafy seadragon)
KEGG pathway pee04382
Organism: Phycodurus eques (leafy seadragon) (Eukaryotes > Animals > Fishes > other Teleostei)
The steps and any description are KEGG's general ones. This genome's genes are matched to them by orthology.
Class: Organismal Systems > Development and regeneration

Interactions and regulation (reference wiring, genes placed by orthology)
* Ultra-long-chain omega-hydroxy fatty acid binds the complex of krt8 group (krt8, 133404765 [KRT2], 133408304 [KRT2], 133408320 [KRT2], 133408321 [KRT2]) + dsg2.1/dsg2l/133405926 [DSG2].

Genes
* sptlc3 (133409461): serine palmitoyltransferase 3 isoform X1 [K00654; EC 2.3.1.50]
* sptlc1 (133414263): serine palmitoyltransferase 1 [K00654; EC 2.3.1.50]
* sptlc2b (133416875): serine palmitoyltransferase 2b isoform X1 [K00654; EC 2.3.1.50]
* ugcg (133413469): ceramide glucosyltransferase [K00720; EC 2.4.1.80]
* gba1 (133401330): lysosomal acid glucosylceramidase isoform X1 [K01201; EC 3.2.1.45]
* furina (133396187): furin (paired basic amino acid cleaving enzyme) a [K01349; EC 3.4.21.75]
* furinb (133403079): furin (paired basic amino acid cleaving enzyme) b [K01349; EC 3.4.21.75]
* capn1 (133397627): calpain-1 catalytic subunit isoform X1 [K01367; EC 3.4.22.52]
* 133397975: LOW QUALITY PROTEIN: calpain-1 catalytic subunit-like [K01367; EC 3.4.22.52]
* 133409416: calpain-1 catalytic subunit-like isoform X1 [K01367; EC 3.4.22.52]
* zgc:136872 (133412464): calpain-1 catalytic subunit isoform X1 [K01367; EC 3.4.22.52]
* blmh (133405217): bleomycin hydrolase isoform X1 [K01372; EC 3.4.22.40]
* padi2 (133408267): protein-arginine deiminase type-2 isoform X1 [K01481; EC 3.5.3.15]
* 133397072: histidine ammonia-lyase-like isoform X1 [K01745; EC 4.3.1.3]
* hal (133402840): histidine ammonia-lyase [K01745; EC 4.3.1.3]
* ppp2r1bb (133404877): serine/threonine-protein phosphatase 2A regulatory subunit A [K03456]
* ppp2r2aa (133399717): serine/threonine-protein phosphatase 2A regulatory subunit B [K04354]
* ppp2r2ca (133404382): serine/threonine-protein phosphatase 2A regulatory subunit B [K04354]
* 133407488: serine/threonine-protein phosphatase 2A regulatory subunit B [K04354]
* 133407754: serine/threonine-protein phosphatase 2A regulatory subunit B [K04354]
* ppp2r2d (133409625): serine/threonine-protein phosphatase 2A regulatory subunit B [K04354]
* 133413951: serine/threonine-protein phosphatase 2A regulatory subunit B [K04354]
* 133400216: serine/threonine-protein phosphatase 2A catalytic subunit beta isoform [K04382; EC 3.1.3.16]
* 133407703: serine/threonine-protein phosphatase 2A catalytic subunit alpha isoform-like isoform X1 [K04382; EC 3.1.3.16]
* ppp2cab (133415661): serine/threonine-protein phosphatase 2A catalytic subunit alpha isoform [K04382; EC 3.1.3.16]
* kdsr (133411801): 3-ketodihydrosphingosine reductase [K04708; EC 1.1.1.102]
* 133406275: protein-glutamine gamma-glutamyltransferase K-like [K05619; EC 2.3.2.13]
* tgm1l1 (133411529): protein-glutamine gamma-glutamyltransferase K [K05619; EC 2.3.2.13]
* 133400141: protein-glutamine gamma-glutamyltransferase 5-like isoform X1 [K05622; EC 2.3.2.13]
* tgm8 (133408404): protein-glutamine gamma-glutamyltransferase E [K05622; EC 2.3.2.13]
* tgm5l (133408506): transglutaminase 5, like [K05622; EC 2.3.2.13]
* abca12 (133410868): glucosylceramide transporter ABCA12 [K05646]
* tjp1a (133399182): tight junction protein ZO-1 isoform X1 [K05701]
* tjp1b (133402435): tight junction protein ZO-1 isoform X1 [K05701]
* cldn5a (133399962): claudin 5a [K06087]
* cldn12 (133401271): claudin-12 [K06087]
* 133405046: claudin-4-like [K06087]
* cldn34a (133406792): uncharacterized protein cldn34a [K06087]
* cldn19 (133408717): claudin-19 isoform X1 [K06087]
* 133410572: claudin-14-like [K06087]
* 133410907: claudin-10-like isoform X1 [K06087]
* cldn23.1 (133413743): claudin 23a [K06087]
* 133415593: claudin-like protein ZF-A89 [K06087]
* 133416336: claudin-7-B-like [K06087]
* 133416339: claudin-like protein ZF-A89 [K06087]
* oclnb (133400451): occludin [K06088]
* si:ch73-61d6.3 (133406590): occludin [K06088]
* oclna (133413458): occludin [K06088]
* col4a5 (133397789): collagen type IV alpha [K06237]
* col4a6 (133397790): collagen type IV alpha [K06237]
* 133405383: collagen type IV alpha [K06237]
* col4a4 (133405603): collagen type IV alpha [K06237]
* col4a1 (133411091): collagen type IV alpha [K06237]
* col4a2 (133411092): collagen type IV alpha [K06237]
* 133412158: collagen type IV alpha [K06237]
* 133412160: collagen type IV alpha [K06237]
* lama5 (133399156): laminin, alpha 3/5 [K06240]
* 133411140: laminin, alpha 3/5 [K06240]
* 133408313: laminin, beta 3 [K06244]
* lamc2 (133411461): laminin, gamma 2 [K06246]
* 133407498: integrin alpha-6-like [K06485]
* itga6a (133410534): integrin alpha-6 isoform X1 [K06485]
* itga6b (133411274): integrin alpha-6b isoform X1 [K06485]
* itgb4 (133418258): integrin beta-4 isoform X1 [K06525]
* dsg2.1 (133405925): desmoglein-2.1 [K07597]
* 133405926: LOW QUALITY PROTEIN: desmoglein-2.1-like [K07597]
* dsg2l (133411873): desmoglein-2-like protein [K07597]
* 133404506: collagen type XVII alpha [K07603]
* krt1-c5 (133400117): keratin, type 1, gene c5 isoform X1 [K07604]
* krt94 (133403544): keratin 94 [K07604]
* krt15 (133403548): keratin, type I cytoskeletal 15 [K07604]
* krt98 (133403550): keratin 98 [K07604]
* 133403639: keratin, type I cytoskeletal 19-like [K07604]
* 133404119: LOW QUALITY PROTEIN: keratin, type I cytoskeletal 20-like [K07604]
* krt18a.1 (133404756): keratin, type I cytoskeletal 18 [K07604]
* 133408235: keratin, type I cytoskeletal 18-like [K07604]
* 133413100: keratin, type I cytoskeletal 18-like [K07604]
* si:ch211-243g18.2 (133413667): keratin, type I cytoskeletal 18 [K07604]
* 133414630: keratin, type I cytoskeletal 13-like [K07604]
* krt8 (133404759): keratin, type II cytoskeletal 8 [K07605]
* 133404765: keratin, type II cytoskeletal cochleal-like [K07605]
* 133408304: keratin, type II cytoskeletal 8-like isoform X1 [K07605]
* 133408320: keratin, type II cytoskeletal 8-like isoform X1 [K07605]
* 133408321: keratin, type II cytoskeletal 8-like [K07605]
* st14 (133401747): suppressor of tumorigenicity 14 protein homolog isoform X1 [K08670; EC 3.4.21.109]
* st14a (133405291): ST14 transmembrane serine protease matriptase a [K08670; EC 3.4.21.109]
* 133406703: suppressor of tumorigenicity 14 protein-like isoform X1 [K08670; EC 3.4.21.109]
* 133403591: long-chain fatty acid transport protein 1-like [K08745; EC 6.2.1.-]
* slc27a4 (133413853): long-chain fatty acid transport protein 4 isoform X1 [K08745; EC 6.2.1.-]
* slc27a1a (133414838): long-chain fatty acid transport protein 1a [K08745; EC 6.2.1.-]
* 133404046: junction plakoglobin-like [K10056]
* 133414659: junction plakoglobin-like [K10056]
* elovl1b (133406048): elongation of very long chain fatty acids protein 1b [K10247; EC 2.3.1.199]
* elovl1a (133412043): elongation of very long chain fatty acids protein 1a [K10247; EC 2.3.1.199]
* elovl4a (133401226): elongation of very long chain fatty acids protein 4a [K10249; EC 2.3.1.199]
* elovl8b (133405838): ELOVL fatty acid elongase 8b [K10249; EC 2.3.1.199]
* 133411607: elongation of very long chain fatty acids protein 4-like isoform X1 [K10249; EC 2.3.1.199]
* 133411866: elongation of very long chain fatty acids protein 4-like [K10249; EC 2.3.1.199]
* 133416997: elongation of very long chain fatty acids protein 4-like [K10249; EC 2.3.1.199]
* 133411158: desmoplakin-A-like isoform X1 [K10381]
* dst (133409401): LOW QUALITY PROTEIN: dystonin [K10382]
* evpla (133403647): envoplakin a [K10383]
* evplb (133414874): envoplakin [K10383]
* ppl (133414782): periplakin [K10386]
* pkp1b (133409029): plakophilin-1 isoform X1 [K10387]
* pkp1a (133412983): plakophilin-1 [K10387]
* 133401187: plectin-like isoform X1 [K10388]
* ppp2r3b (133410270): serine/threonine-protein phosphatase 2A regulatory subunit B'' [K11583]
* ppp2r3c (133412699): serine/threonine-protein phosphatase 2A regulatory subunit B'' [K11583]
* ppp2r3a (133413068): serine/threonine-protein phosphatase 2A regulatory subunit B'' [K11583]
* ppp2r5b (133397706): serine/threonine-protein phosphatase 2A regulatory subunit B' [K11584]
* ppp2r5eb (133401904): serine/threonine-protein phosphatase 2A regulatory subunit B' [K11584]
* ppp2r5d (133409384): serine/threonine-protein phosphatase 2A regulatory subunit B' [K11584]
* ppp2r5ca (133412845): serine/threonine-protein phosphatase 2A regulatory subunit B' [K11584]
* ppp2r5a (133416811): serine/threonine-protein phosphatase 2A regulatory subunit B' [K11584]
* ppp2r5cb (133416849): serine/threonine-protein phosphatase 2A regulatory subunit B' [K11584]
* pkp2 (133397045): plakophilin 2 [K12642]
* abhd5a (133395556): 1-acylglycerol-3-phosphate O-acyltransferase ABHD5 [K13699; EC 2.3.1.51]
* col7a1 (133408388): collagen type VII alpha [K16628]
* gba2 (133397862): non-lysosomal glucosylceramidase isoform X1 [K17108; EC 3.2.1.45]
* 133395432: protein S100-A10 [K17274]
* s100a10b (133401238): protein S100-A10 [K17274]
* 133416907: polyunsaturated fatty acid lipoxygenase ALOX8-like isoform X1 [K18684; EC 4.2.1.152, 5.4.4.7]
* s100s (133396025): protein S100-A1 [K23758]
* s100a1 (133401558): protein S100-A1 [K23758]
* s100t (133402030): protein S100-A1 [K23758]
* 133395434: protein S100-A4 [K23761]
* s100a11 (133395814): protein S100-A11/13 [K23765]
* s100u (133395938): protein S100-A16 [K23768]
* si:ch211-105c13.3 (133401245): protein S100-A16 [K23768]
* cers3b (133402722): ceramide synthase 2 isoform X1 [K24622; EC 2.3.1.297, 2.3.1.298]
* kazna (133405212): kazrin [K28344]
* pkp3a (133402398): plakophilin 3 [K28841]
* 133417396: plakophilin 3 [K28841]
